Cryptococcus neoformans var. grubii H99 (sysyboom/iCNG99): Phenylalanine, tyrosine and tryptophan biosynthesis
Organism: Cryptococcus neoformans
22 reactions and 17 genes.

- L-Phenylalanine + 2-Oxoglutarate ⇌ Phenylpyruvate + L-Glutamate in the cytoplasm. L-Phenylalanine:2-oxoglutarate aminotransferase (EC 2.6.1.1, 2.6.1.5, 2.6.1.9, 2.6.1.57), encoded by CNAG_06555 or CNAG_06088 or CNAG_06026 or CNAG_03812 or CNAG_03808 or CNAG_05676 or CNAG_03828. homology;annotation;merlin
- L-Tyrosine + 2-Oxoglutarate ⇌ L-Glutamate + 3-(4-Hydroxyphenyl)pyruvate in the cytoplasm. L-tyrosine:2-oxoglutarate aminotransferase (EC 2.6.1.1, 2.6.1.5, 2.6.1.9, 2.6.1.57), encoded by CNAG_06555 or CNAG_06088 or CNAG_06026 or CNAG_03812 or CNAG_03808 or CNAG_05676 or CNAG_03828. homology;annotation;merlin
- L-Phenylalanine + 2-Oxoglutarate ⇌ Phenylpyruvate + L-Glutamate in the mitochondria. L-Phenylalanine:2-oxoglutarate aminotransferase (EC 2.6.1.1, 2.6.1.5, 2.6.1.9, 2.6.1.57), encoded by CNAG_06555 or CNAG_06088 or CNAG_06026 or CNAG_03812 or CNAG_03808 or CNAG_05676 or CNAG_03828. homology;annotation;merlin
- L-Tyrosine + 2-Oxoglutarate ⇌ L-Glutamate + 3-(4-Hydroxyphenyl)pyruvate in the mitochondria. L-tyrosine:2-oxoglutarate aminotransferase (EC 2.6.1.1, 2.6.1.5, 2.6.1.9, 2.6.1.57), encoded by CNAG_06555 or CNAG_06088 or CNAG_06026 or CNAG_03812 or CNAG_03808 or CNAG_05676 or CNAG_03828. homology;annotation;merlin
- N-(5-Phospho-D-ribosyl)anthranilate → 1-(2-Carboxyphenylamino)-1-deoxy-D-ribulose 5-phosphate in the cytoplasm. N-(5-Phospho-beta-D-ribosyl)anthranilate ketol-isomerase (EC 5.3.1.24), encoded by CNAG_04501. homology;annotation
- H+ + 1-(2-Carboxyphenylamino)-1-deoxy-D-ribulose 5-phosphate → Indoleglycerol phosphate + H2O + CO2 in the cytoplasm. 1-(2-Carboxyphenylamino)-1-deoxy-D-ribulose-5-phosphate carboxy-lyase(cyclizing) (EC 4.1.1.48), encoded by CNAG_04501. homology;annotation
- Indoleglycerol phosphate ⇌ Indole + D-Glyceraldehyde 3-phosphate in the cytoplasm. (1S,2R)-1-C-(indol-3-yl)glycerol 3-phosphate D-glyceraldehyde-3-phosphate-lyase (EC 4.1.2.8, 4.2.1.20), encoded by CNAG_00649. homology;merlin
- L-Serine + Indole → L-Tryptophan + H2O in the cytoplasm. L-serine hydro-lyase (adding indole; L-tryptophan-forming) (EC 4.2.1.20, 4.2.1.122), encoded by CNAG_00649. homology;merlin
- L-Serine + Indoleglycerol phosphate → L-Tryptophan + H2O + D-Glyceraldehyde 3-phosphate in the cytoplasm. L-serine hydro-lyase [adding 1-C-(indol-3-yl)glycerol 3-phosphate; L-tryptophan and glyceraldehyde-3-phosphate-forming] (EC 4.2.1.20), encoded by CNAG_00649. homology;annotation;merlin
- Phosphoenolpyruvate + H2O + D-Erythrose 4-phosphate ⇌ Orthophosphate + 2-Dehydro-3-deoxy-D-arabino-heptonate 7-phosphate in the cytoplasm. Phosphoenolpyruvate:D-erythrose-4-phosphate C-(1-carboxyvinyl)transferase (phosphate hydrolysing, 2-carboxy-2-oxoethyl-forming) (EC 2.5.1.54), encoded by CNAG_01400 or CNAG_02796 or CNAG_04951. homology;annotation
- 2-Dehydro-3-deoxy-D-arabino-heptonate 7-phosphate → Orthophosphate + 3-Dehydroquinate in the cytoplasm. 2-Dehydro-3-deoxy-D-arabino-heptonate 7-phosphate phosphate-lyase (cyclyzing) (EC 4.2.3.4), encoded by CNAG_03701. homology;annotation
- 3-Dehydroquinate ⇌ H2O + 3-Dehydroshikimate in the cytoplasm. 3-Dehydroquinate hydro-lyase (EC 4.2.1.10), encoded by CNAG_03701. homology;annotation
- NADPH + H+ + 3-Dehydroshikimate → Shikimate + NADP+ in the cytoplasm. Shikimate:NADP+ 3-oxidoreductase (EC 1.1.1.25, 1.1.1.282), encoded by CNAG_03701. homology;annotation
- Shikimate + ATP → Shikimate 3-phosphate + H+ + ADP in the cytoplasm. ATP:shikimate 3-phosphotransferase (EC 2.7.1.71), encoded by CNAG_03701. homology;annotation
- Shikimate 3-phosphate + Phosphoenolpyruvate ⇌ Orthophosphate + 5-O-(1-Carboxyvinyl)-3-phosphoshikimate in the cytoplasm. phosphoenolpyruvate:3-phosphoshikimate 5-O-(1-carboxyvinyl)-transferase (EC 2.5.1.19), encoded by CNAG_03701. homology;annotation
- 5-O-(1-Carboxyvinyl)-3-phosphoshikimate → Orthophosphate + Chorismate in the cytoplasm. 5-O-(1-Carboxyvinyl)-3-phosphoshikimate phosphate-lyase (chorismate-forming) (EC 4.2.3.5), encoded by CNAG_05623. homology;annotation
- Chorismate + Ammonia → Pyruvate + H2O + H+ + Anthranilate in the cytoplasm. chorismate pyruvate-lyase (amino-accepting; anthranilate-forming) (EC 4.1.3.27), encoded by CNAG_06679 or CNAG_04501. homology;annotation
- N-(5-Phospho-D-ribosyl)anthranilate + Diphosphate ⇌ Anthranilate + 5-Phospho-alpha-D-ribose 1-diphosphate in the cytoplasm. N-(5-Phospho-D-ribosyl)anthranilate:pyrophosphate phosphoribosyl-transferase (EC 2.4.2.18), encoded by CNAG_00811. homology;annotation
- L-Glutamine + Chorismate → Pyruvate + L-Glutamate + Anthranilate in the cytoplasm. Chorismate pyruvate-lyase (amino-accepting) (EC 4.1.3.27), encoded by CNAG_06679 or CNAG_04501. homology;annotation
- Chorismate ⇌ Prephenate in the cytoplasm. Chorismate pyruvatemutase (EC 5.4.99.5), encoded by CNAG_06072. homology;annotation
- Phosphoenolpyruvate + H2O + D-Erythrose 4-phosphate ⇌ Orthophosphate + 2-Dehydro-3-deoxy-D-arabino-heptonate 7-phosphate in the mitochondria. Phosphoenolpyruvate:D-erythrose-4-phosphate C-(1-carboxyvinyl)transferase (phosphate hydrolysing, 2-carboxy-2-oxoethyl-forming) (EC 2.5.1.54), encoded by CNAG_01400 or CNAG_02796 or CNAG_04951. homology;annotation
- Phosphoenolpyruvate + H2O + D-Erythrose 4-phosphate ⇌ Orthophosphate + 2-Dehydro-3-deoxy-D-arabino-heptonate 7-phosphate in the nucleus. Phosphoenolpyruvate:D-erythrose-4-phosphate C-(1-carboxyvinyl)transferase (phosphate hydrolysing, 2-carboxy-2-oxoethyl-forming) (EC 2.5.1.54), encoded by CNAG_01400 or CNAG_02796 or CNAG_04951. homology;annotation

Genes: CNAG_06679, CNAG_04501, CNAG_06555, CNAG_06088, CNAG_06026, CNAG_03812, CNAG_03808, CNAG_05676, CNAG_03828, CNAG_06072, CNAG_05623, CNAG_03701, CNAG_01400, CNAG_02796, CNAG_04951, CNAG_00811, CNAG_00649